L-lysine degradation via saccharopine pathway in Klebsiella terrigena

Class: Amino-acid degradation. Proteins placed by automatic annotation (unreviewed entries).

Sub-pathway: glutaryl-CoA from L-lysine
Step 6 of 6: dihydrolipoyllysine-residue succinyltransferase (EC 2.3.1.61). Genes: sucB (NCTC9997_04482, A0A6D1SC76)
  N(6)-[(R)-dihydrolipoyl]-L-lysyl-[protein] + succinyl-CoA = N(6)-[(R)-S(8)-succinyldihydrolipoyl]-L-lysyl-[protein] + CoA [RHEA:15213]
